PlantSEED subsystem: UDP-glucose and UDP-galactose biosynthesis

Organism: Chlamydomonas reinhardtii. PlantSEED functional roles with their genes and reactions; genes were assigned by protein similarity to curated Arabidopsis enzymes.

Inorganic pyrophosphatase (EC 3.6.1.1)
  genes: Cre09.g387875.t1.1, Cre10.g424100.t1.2, Cre09.g390200.t1.1
  H2O + PPi => 2 Phosphate + H+
Pyrophosphate-energized proton pump (EC 3.6.1.1)
  genes: Cre09.g394436.t1.1
  H2O + PPi => 2 Phosphate + H+
UTP--glucose-1-phosphate uridylyltransferase (EC 2.7.7.9)
  genes: Cre04.g229700.t1.2
  UTP + H+ + Glucose-1-phosphate <=> PPi + UDP-glucose
UDP-glucose 4-epimerase (EC 5.1.3.2)
  genes: Cre04.g214502.t1.1
  UDP-glucose <=> UDP-galactose
Phosphoglucomutase (EC 5.4.2.2)
  genes: Cre06.g278210.t1.1
  Glucose-1-phosphate <=> alpha-D-Glucose 6-phosphate

Class: Carbohydrates